One subsystem of Gut microbiome atlas model msp_0111, a genome-scale metabolic model of Faecalimonas umbilicata (metagenomic species pangenome msp_0111): 8 reactions.
The model file names no subsystems; reactions are grouped by the subsystem or pathway that their identifiers have in BiGG, VMH, KEGG or MetaCyc, so a group may be only a fragment of its pathway.

1. acetaldehyde:NAD+ oxidoreductase (CoA-acetylating), EC 1.2.1.10
   NAD + CoA + Acetaldehyde → NADH + Acetyl-CoA + H+  (cytosol)

2. L-Phenylalanine:2-oxoglutarate aminotransferase, EC 2.6.1.1, 2.6.1.1, 2.6.1.9, 2.6.1.5, 2.6.1.57, 2.6.1.58, 2.6.1.9
   2-Oxoglutarate + L-Phenylalanine ⇌ L-Glutamate + Phenylpyruvate  (cytosol)

3. Phenylpyruvate:oxygen oxidoreductase (hydroxylating,decarboxylating), EC 1.13.11.27
   O2 + Phenylpyruvate → CO2 + 2-Hydroxyphenylacetate  (cytosol)

4. L-Phenylalanine carboxy-lyase, EC 4.1.1.28, 4.1.1.53
   L-Phenylalanine + H+ → CO2 + Phenethylamine  (cytosol)

5. N-Benzoylglycine amidohydrolase, EC 3.5.1.32
   H2O + Hippurate ⇌ Glycine + Benzoate  (cytosol)

6. S-Adenosyl-L-methionine:caffeoyl-CoA 3-O-methyltransferase, EC 2.1.1.104
   S-Adenosyl-L-methionine + Caffeoyl-CoA → S-Adenosyl-homocysteine + H+ + Feruloyl-CoA  (cytosol)

7. Phenylpropanoate:NAD+ delta2-oxidoreductase, EC 1.3.1.31
   NADH + H+ + (E)-Cinnamate → NAD + Phenylpropanoate  (cytosol)

8. Phenylglyoxylate:NAD+ oxidoreductase, EC 1.2.1.58
   NAD + CoA + Benzoylformate → NADH + CO2 + Benzoyl-CoA  (cytosol)

Subsystem: Phenylalanine metabolism